A KEGG organism pathway
Organism: Buttiauxella selenatireducens (Prokaryotes > Bacteria > Enterobacteria > Buttiauxella)
Projected from a reference pathway through KEGG orthologs, so not all of it need apply to this organism.
Only part of this genome's gene assignments is listed here.

Genes
  rnc (RHD99_05600): ribonuclease III [K03685; EC 3.1.26.3]
  orn (RHD99_21500): oligoribonuclease [K13288; EC 3.1.-.-]

This pathway is Ribosome biogenesis in eukaryotes - Buttiauxella selenatireducens.
KEGG pathway bsel03008
Class: Genetic Information Processing > Translation

Ribosomes are the cellular factories responsible for making proteins. In eukaryotes, ribosome biogenesis involves the production and correct assembly of four rRNAs and about 80 ribosomal proteins. It requires hundreds of factors not present in the mature particle. In the absence of these proteins, ribosome biogenesis is stalled and cell growth is terminated even under optimal growth conditions. The primary pre-rRNA transcript is assembled into the 90S pre-ribosome, which contains both 40S and 60S assembly factors. Within this complex, the pre-rRNA is cleaved. pre-60S ribosomes are subjected to several sequential processing steps in the nucleoplasm involving numerous assembly intermediates before it is exported to the cytoplasm and matured into the 60S ribosomal subunit. The pre-40S ribosome is matured to the small ribosomal subunit in the cytoplasm by cleavage.
